Carbohydrate-active enzymes of one genome, by CAZy family (locus or protein name [GenBank protein]).
Glycoside Hydrolases (GH) in 11 proteins; GlycosylTransferases (GT) in 16 proteins; Carbohydrate Esterases (CE) in 3 proteins; Carbohydrate-Binding Modules (CBM) in 9 proteins

GH13 (1): OXB_1787 [BAQ10258.1]
GH23 (1): OXB_1818 [BAQ10289.1]
GH73 (5): OXB_0356 [BAQ08828.1]; OXB_1586 [BAQ10057.1]; OXB_1623 [BAQ10094.1]; OXB_2953 [BAQ11424.1]; OXB_3242 [BAQ11711.1]
GH126 (1): OXB_1115 [BAQ09587.1]
GHnc (1): OXB_2624 [BAQ11095.1]
GT1 (1): OXB_2673 [BAQ11144.1]
GT2 (1): OXB_1118 [BAQ09590.1]
GT4 (3): OXB_1635 [BAQ10106.1]; OXB_2361 [BAQ10832.1]; OXB_3531 [BAQ12000.1]
GT26 (1): OXB_1481 [BAQ09952.1]
GT28 (1): OXB_2540 [BAQ11011.1]
GT51 (4): OXB_0033 [BAQ08505.1]; OXB_1388 [BAQ09859.1]; OXB_2373 [BAQ10844.1]; OXB_3309 [BAQ11778.1]
GT119 (4): OXB_0485 [BAQ08957.1]; OXB_1917 [BAQ10388.1]; OXB_1958 [BAQ10429.1]; OXB_0484 [BAQ08956.1]
GTnc (1): OXB_1357 [BAQ09828.1]
CE4 (3): OXB_0250 [BAQ08722.1]; OXB_3234 [BAQ11703.1]; OXB_3518 [BAQ11987.1]
CBM50 (7): OXB_0289 [BAQ08761.1]; OXB_1639 [BAQ10110.1]; OXB_2826 [BAQ11297.1]; OXB_3092 [BAQ11562.1]; OXB_3363 [BAQ11832.1]; OXB_0947 [BAQ09419.1]; OXB_2321 [BAQ10792.1]
CBM50+CBM50+GH18 (2): OXB_2587 [BAQ11058.1]; OXB_3459 [BAQ11928.1]

Together, these records describe Bacillus sp. OxB-1.